Circadian rhythm - fly - Hemitrygon akajei (red stingray)
KEGG pathway haka04711
Organism: Hemitrygon akajei (red stingray) (Eukaryotes > Animals > other Vertebrates > Cartilaginous fishes)
Derived from the reference map by orthology, which does not show that the pathway is active here.
Class: Organismal Systems > Environmental adaptation

## Interactions and regulation (reference wiring, genes placed by orthology)
* 140719127 [CSNK1E] phosphorylates per2.
* per2 activates the complex of 140719127 [CSNK1E] + per2.
* The complex of 140719127 [CSNK1E] + per2 changes state to the complex of 140719127 [CSNK1E] + per2.
* The complex of 140719127 [CSNK1E] + per2 changes state to the complex of 140719127 [CSNK1E] + per2.
* The complex of 140719127 [CSNK1E] + per2 inhibits the complex of 140729747 [ARNTL] + clocka.
* The complex of 140729747 [ARNTL] + clocka induces expression of per2 and 140714831 [HLF].
* 140714831 [HLF] induces expression of clocka and 140729747 [ARNTL].
* The complex of lsm12b + atxn2l/atxn2 indirectly activates per2.

## Genes
* clocka (140737550): circadian locomoter output cycles kaput protein [K02223; EC 2.3.1.48]
* 140729747: aryl hydrocarbon receptor nuclear translocator-like protein 1 [K02296]
* per2 (140725444): period circadian protein 2 [K02633]
* gsk3ba (140727689): glycogen synthase kinase 3 beta [K03083; EC 2.7.11.26]
* 140719127: casein kinase 1, epsilon [K08960; EC 2.7.11.1]
* 140714831: hepatic leukemia factor [K09057]
* atxn2l (140719044): ataxin-2 [K23625]
* atxn2 (140738406): ataxin-2 [K23625]
* lsm12b (140741442): protein LSM12 [K23643]
